Glycine, serine, alanine, and threonine metabolism in Donghicola eburneus DSM 29127
Subsystem of EMBL GEMs Donghicola eburneus DSM 29127, a genome-scale metabolic model of Donghicola eburneus DSM 29127. It holds 4 reactions and 4 genes.
The model file names no subsystems; reactions are grouped by the subsystem or pathway that their identifiers have in BiGG, VMH, KEGG or MetaCyc, so a group may be only a fragment of its pathway.

1. Glycine C acetyltransferase  irreversible (GLYATi), EC 2.3.1.37
   L-2-Amino-3-oxobutanoate + CoA → Acetyl-CoA + Glycine  (cytosol)
   Genes: WP_072709187.1

2. HSDx, EC 1.1.1.3
   L-Homoserine + NAD+ ⇌ L-Aspartate 4-semialdehyde + H+ + NADH  (cytosol)
   Genes: WP_072705810.1

3. L-allo-Threonine Aldolase (THRA2i), EC 4.1.2.5
   L-Allo-threonine → Acetaldehyde + Glycine  (cytosol)
   Genes: WP_072704921.1 or WP_072705123.1

4. Threonine aldolase (THRAi), EC 4.1.2.5
   L-Threonine → Acetaldehyde + Glycine  (cytosol)
   Genes: WP_072704921.1 or WP_072705123.1

Genes: WP_072709187.1, WP_072705810.1, WP_072704921.1, WP_072705123.1